Organism: Acetatifactor muris. Proteins placed by automatic annotation (unreviewed entries).

Other members. Genes: AMURIS_03550 (A0A2K4ZK21)

Pathway: Fe-Mo cofactor biosynthesis (cofactor biosynthesis) in Acetatifactor muris.
